Organism: Streptococcus varani. Proteins placed by automatic annotation (unreviewed entries).

Sub-pathway: D-glyceraldehyde 3-phosphate and acetaldehyde from 2-deoxy-alpha-D-ribose 1-phosphate
Step 2 of 2: deoxyribose-phosphate aldolase (EC 4.1.2.4). Genes: deoC (BN1356_01795, A0A0E3WFG0)
  2-deoxy-D-ribose 5-phosphate = D-glyceraldehyde 3-phosphate + acetaldehyde [RHEA:12821]

Pathway: 2-deoxy-D-ribose 1-phosphate degradation (carbohydrate degradation) in Streptococcus varani.
